One subsystem of EMBL GEMs Cytophaga aurantiaca DSM 3654, a genome-scale metabolic model of Cytophaga aurantiaca DSM 3654: 3 reactions and 1 gene.
The model file names no subsystems; reactions are grouped by the subsystem or pathway that their identifiers have in BiGG, VMH, KEGG or MetaCyc, so a group may be only a fragment of its pathway.

reaction | equation | compartment | EC | gene rule | PMID
6-phospho-beta-galactosidase | H2O + Lactose-6-phosphate => D-Glucose + D-Galactose 6-phosphate | cytosol | - | WP_018341482.1 | -
Galactose-6-phosphate isomerase | D-Galactose 6-phosphate <=> D-Tagatose 6-phosphate | cytosol | - | - | -
Galactose 1 phosphate uridylyltransferase | Alpha-D-Galactose 1-phosphate + H+ + UTP <=> Diphosphate + UDPgalactose | cytosol | 2.7.7.64 | - | -

Subsystem: Galactose metabolism